Glycerophospholipid metabolism in Weissella oryzae SG25
Subsystem of EMBL GEMs Weissella oryzae SG25, a genome-scale metabolic model of Weissella oryzae SG25. It holds 68 reactions and 7 genes.
The model file names no subsystems; reactions are grouped by the subsystem or pathway that their identifiers have in BiGG, VMH, KEGG or MetaCyc, so a group may be only a fragment of its pathway.

1. Acyl-(acyl carrier protein):phosphate acyltransferase (C12:0) (ACPPAT120)
   Dodecanoyl-ACP (n-C12:0ACP) + H+ + Phosphate → Acyl carrier protein + Dodecanoly-phosphate (n-C12:0)  (cytosol)

2. Acylphosphatase (C12:0) (APH120)
   Dodecanoly-phosphate (n-C12:0) + H2O → Dodecanoate (n-C12:0) + 2 H+ + Phosphate  (cytosol)
   Genes: WP_045476286.1

3. 2-acyl-glycerophospho-ethanolamine acyltransferase (n-C12:0) (2AGPEAT120)
   2-Acyl-sn-glycero-3-phosphoethanolamine (n-C12:0) + ATP + Dodecanoate (n-C12:0) → AMP + Phosphatidylethanolamine (didodecanoyl, n-C12:0) + Diphosphate  (cytosol)

4. Acyl-(acyl carrier protein):phosphate acyltransferase (C14:1) (ACPPAT141)
   H+ + Phosphate + Cis-tetradec-7-enoyl-[acyl-carrier protein] (n-C14:1) → Acyl carrier protein + Tetradecanoyl-phosphate (n-C14:1)  (cytosol)

5. Acylphosphatase (C14:1) (APH141)
   H2O + Tetradecanoyl-phosphate (n-C14:1) → 2 H+ + Phosphate + Tetradecenoate (n-C14:1)  (cytosol)
   Genes: WP_045476286.1

6. 2-acyl-glycerophospho-ethanolamine acyltransferase (n-C14:1) (2AGPEAT141)
   2-Acyl-sn-glycero-3-phosphoethanolamine (n-C14:1) + ATP + Tetradecenoate (n-C14:1) → AMP + Phosphatidylethanolamine (ditetradec-7-enoyl, n-C14:1) + Diphosphate  (cytosol)

7. Acyl-(acyl carrier protein):phosphate acyltransferase (C18:0) (ACPPAT180)
   H+ + Octadecanoyl-ACP (n-C18:0ACP) + Phosphate → Acyl carrier protein + Octadecanoyl-phosphate (n-C18:0)  (cytosol)

8. Acyl-phosphate:glycerol-3-phosphate acyltransferase (C18:0) (APG3PAT180)
   Glycerol 3-phosphate + Octadecanoyl-phosphate (n-C18:0) → 1-octadecanoyl-sn-glycerol 3-phosphate + H+ + Phosphate  (cytosol)
   Genes: WP_027698451.1

9. 1-octadecanoyl-sn-glycerol 3-phosphate O-acyltransferase (n-C18:0) (AGPAT180), EC 2.3.1.51
   1-octadecanoyl-sn-glycerol 3-phosphate + Octadecanoyl-ACP (n-C18:0ACP) → Acyl carrier protein + 1,2-dioctadecanoyl-sn-glycerol 3-phosphate  (cytosol)

10. CDP-diacylglycerol synthetase (n-C18:0) (DASYN180), EC 2.7.7.41
   CTP + H+ + 1,2-dioctadecanoyl-sn-glycerol 3-phosphate → CDP-1,2-dioctadecanoylglycerol + Diphosphate  (cytosol)
   Genes: WP_027698433.1

11. Phosphatidylglycerol synthase (n-C18:0) (PGSA180), EC 2.7.8.5
   CDP-1,2-dioctadecanoylglycerol + Glycerol 3-phosphate → CMP + H+ + Phosphatidylglycerophosphate (dioctadecanoyl, n-C18:0)  (cytosol)

12. Phosphatidylglycerol phosphate phosphatase (n-C18:0) (PGPP180), EC 3.1.3.27
   H2O + Phosphatidylglycerophosphate (dioctadecanoyl, n-C18:0) → Phosphatidylglycerol (dioctadecanoyl, n-C18:0) + Phosphate  (cytosol)

13. Acylphosphatase (C18:0) (APH180)
   H2O + Octadecanoyl-phosphate (n-C18:0) → 2 H+ + Octadecanoate (n-C18:0) + Phosphate  (cytosol)
   Genes: WP_045476286.1

14. 2-acyl-glycerophospho-ethanolamine acyltransferase (n-C18:0) (2AGPEAT180), EC 2.3.1.40
   2-Acyl-sn-glycero-3-phosphoethanolamine (n-C18:0) + ATP + Octadecanoate (n-C18:0) → AMP + Phosphatidylethanolamine (dioctadecanoyl, n-C18:0) + Diphosphate  (cytosol)

15. Diacylglycerol kinase (n-C12:0) (DAGK120)
   1,2-Diacyl-sn-glycerol (didodecanoyl, n-C12:0) + ATP → ADP + H+ + 1,2-didodecanoyl-sn-glycerol 3-phosphate  (cytosol)
   Genes: WP_027698387.1

16. Diacylglycerol kinase (n-C14:0) (DAGK140)
   1,2-Diacyl-sn-glycerol (ditetradecanoyl, n-C14:0) + ATP → ADP + H+ + 1,2-ditetradecanoyl-sn-glycerol 3-phosphate  (cytosol)
   Genes: WP_027698387.1

17. CDP-diacylglycerol synthetase (n-C14:0) (DASYN140), EC 2.7.7.41
   CTP + H+ + 1,2-ditetradecanoyl-sn-glycerol 3-phosphate → CDP-1,2-ditetradecanoylglycerol + Diphosphate  (cytosol)
   Genes: WP_027698433.1

18. Phosphatidylglycerol synthase (n-C14:0) (PGSA140)
   CDP-1,2-ditetradecanoylglycerol + Glycerol 3-phosphate → CMP + H+ + Phosphatidylglycerophosphate (ditetradecanoyl, n-C14:0)  (cytosol)

19. Diacylglycerol kinase (n-C14:1) (DAGK141)
   1,2-Diacyl-sn-glycerol (ditetradec-7-enoyl, n-C14:1) + ATP → ADP + H+ + 1,2-ditetradec-7-enoyl-sn-glycerol 3-phosphate  (cytosol)
   Genes: WP_027698387.1

20. Diacylglycerol kinase (n-C16:0) (DAGK160), EC 2.7.1.107
   1,2-Diacyl-sn-glycerol (dihexadecanoyl, n-C16:0) + ATP → ADP + H+ + 1,2-dihexadecanoyl-sn-glycerol 3-phosphate  (cytosol)
   Genes: WP_027698387.1

21. CDP-diacylglycerol synthetase (n-C16:0) (DASYN160), EC 2.7.7.41
   CTP + H+ + 1,2-dihexadecanoyl-sn-glycerol 3-phosphate → CDP-1,2-dihexadecanoylglycerol + Diphosphate  (cytosol)
   Genes: WP_027698433.1

22. Phosphatidylglycerol synthase (n-C16:0) (PGSA160), EC 2.7.8.5
   CDP-1,2-dihexadecanoylglycerol + Glycerol 3-phosphate → CMP + H+ + Phosphatidylglycerophosphate (dihexadecanoyl, n-C16:0)  (cytosol)

23. Diacylglycerol kinase (n-C16:1) (DAGK161)
   1,2-Diacyl-sn-glycerol (dihexadec-9-enoyl, n-C16:1) + ATP → ADP + H+ + 1,2-dihexadec-9-enoyl-sn-glycerol 3-phosphate  (cytosol)
   Genes: WP_027698387.1

24. CDP-diacylglycerol synthetase (n-C16:1) (DASYN161), EC 2.7.7.41
   CTP + H+ + 1,2-dihexadec-9-enoyl-sn-glycerol 3-phosphate → CDP-1,2-dihexadec-9-enoylglycerol + Diphosphate  (cytosol)
   Genes: WP_027698433.1

25. Phosphatidylglycerol synthase (n-C16:1) (PGSA161), EC 2.7.8.5
   CDP-1,2-dihexadec-9-enoylglycerol + Glycerol 3-phosphate → CMP + H+ + Phosphatidylglycerophosphate (dihexadec-9-enoyl, n-C16:1)  (cytosol)

26. Phosphatidylglycerol phosphate phosphatase (n-C16:1) (PGPP161), EC 3.1.3.27
   H2O + Phosphatidylglycerophosphate (dihexadec-9-enoyl, n-C16:1) → Phosphatidylglycerol (dihexadec-9-enoyl, n-C16:1) + Phosphate  (cytosol)

27. Diacylglycerol kinase (n-C18:0) (DAGK180)
   1,2-Diacyl-sn-glycerol (dioctadecanoyl, n-C18:0) + ATP → ADP + H+ + 1,2-dioctadecanoyl-sn-glycerol 3-phosphate  (cytosol)
   Genes: WP_027698387.1

28. Diacylglycerol kinase (n-C18:1) (DAGK181)
   1,2-Diacyl-sn-glycerol (dioctadec-11-enoyl, n-C18:1) + ATP → ADP + H+ + 1,2-dioctadec-11-enoyl-sn-glycerol 3-phosphate  (cytosol)
   Genes: WP_027698387.1

29. CDP-diacylglycerol synthetase (n-C18:1) (DASYN181), EC 2.7.7.41
   CTP + H+ + 1,2-dioctadec-11-enoyl-sn-glycerol 3-phosphate → CDP-1,2-dioctadec-11-enoylglycerol + Diphosphate  (cytosol)
   Genes: WP_027698433.1

30. Phosphatidylserine syntase (n-C18:1) (PSSA181), EC 2.7.8.8
   CDP-1,2-dioctadec-11-enoylglycerol + L-Serine → CMP + H+ + Phosphatidylserine (dioctadec-11-enoyl, n-C18:1)  (cytosol)

31. Phosphatidylserine decarboxylase (n-C18:1) (PSD181), EC 4.1.1.65
   H+ + Phosphatidylserine (dioctadec-11-enoyl, n-C18:1) → CO2 + Phosphatidylethanolamine (dioctadec-11-enoyl, n-C18:1)  (cytosol)

32. Lysophospholipase L2 (2-acylglycerophosphoethanolamine, n-C18:1) (LPLIPAL2E181)
   2-Acyl-sn-glycero-3-phosphoethanolamine (n-C18:1) + H2O → Sn-Glycero-3-phosphoethanolamine + H+ + Octadecenoate (n-C18:1)  (cytosol)

33. Glycerophosphodiester phosphodiesterase (Glycerophosphoethanolamine) (GPDDA2), EC 3.1.4.46
   Sn-Glycero-3-phosphoethanolamine + H2O → Ethanolamine + Glycerol 3-phosphate + H+  (cytosol)
   Genes: WP_027698547.1

34. Glycerol-3-phosphate acyltransferase (C14:0) (G3PAT140), EC 2.3.1.15
   Glycerol 3-phosphate + Myristoyl-ACP (n-C14:0ACP) → 1-tetradecanoyl-sn-glycerol 3-phosphate + Acyl carrier protein  (cytosol)
   Genes: WP_027698762.1

35. 1-tetradecanoyl-sn-glycerol 3-phosphate O-acyltransferase (n-C14:0) (AGPAT140), EC 2.3.1.51
   1-tetradecanoyl-sn-glycerol 3-phosphate + Myristoyl-ACP (n-C14:0ACP) → Acyl carrier protein + 1,2-ditetradecanoyl-sn-glycerol 3-phosphate  (cytosol)

36. Glycerol-3-phosphate acyltransferase (C16:0) (G3PAT160), EC 2.3.1.15
   Glycerol 3-phosphate + Palmitoyl-ACP (n-C16:0ACP) → 1-hexadecanoyl-sn-glycerol 3-phosphate + Acyl carrier protein  (cytosol)
   Genes: WP_027698451.1 or WP_027698762.1

37. 1-hexadecanoyl-sn-glycerol 3-phosphate O-acyltransferase (n-C16:0) (AGPAT160), EC 2.3.1.51
   1-hexadecanoyl-sn-glycerol 3-phosphate + Palmitoyl-ACP (n-C16:0ACP) → Acyl carrier protein + 1,2-dihexadecanoyl-sn-glycerol 3-phosphate  (cytosol)

38. Glycerol-3-phosphate acyltransferase (C16:1) (G3PAT161), EC 2.3.1.15
   Glycerol 3-phosphate + Cis-hexadec-9-enoyl-[acyl-carrier protein] (n-C16:1) → 1-hexadec-9-enoyl-sn-glycerol 3-phosphate + Acyl carrier protein  (cytosol)
   Genes: WP_027698451.1 or WP_027698762.1

39. 1-hexadec-7-enoyl-sn-glycerol 3-phosphate O-acyltransferase (n-C16:1) (AGPAT161), EC 2.3.1.51
   1-hexadec-9-enoyl-sn-glycerol 3-phosphate + Cis-hexadec-9-enoyl-[acyl-carrier protein] (n-C16:1) → Acyl carrier protein + 1,2-dihexadec-9-enoyl-sn-glycerol 3-phosphate  (cytosol)

40. Glycerol-3-phosphate acyltransferase (C18:0) (G3PAT180), EC 2.3.1.15
   Glycerol 3-phosphate + Octadecanoyl-ACP (n-C18:0ACP) → 1-octadecanoyl-sn-glycerol 3-phosphate + Acyl carrier protein  (cytosol)
   Genes: WP_027698451.1 or WP_027698762.1

41. Glycerol-3-phosphate acyltransferase (C18:1) (G3PAT181), EC 2.3.1.15
   Glycerol 3-phosphate + Cis-octadec-11-enoyl-[acyl-carrier protein] (n-C18:1) → 1-octadec-11-enoyl-sn-glycerol 3-phosphate + Acyl carrier protein  (cytosol)
   Genes: WP_027698451.1 or WP_027698762.1

42. 1-octadec-7-enoyl-sn-glycerol 3-phosphate O-acyltransferase (n-C18:1) (AGPAT181), EC 2.3.1.51
   1-octadec-11-enoyl-sn-glycerol 3-phosphate + Cis-octadec-11-enoyl-[acyl-carrier protein] (n-C18:1) → Acyl carrier protein + 1,2-dioctadec-11-enoyl-sn-glycerol 3-phosphate  (cytosol)

43. Glycerol-3-phosphate dehydrogenase (NAD) (G3PD1), EC 1.1.1.94
   Glycerol 3-phosphate + NAD+ ⇌ Dihydroxyacetone phosphate + H+ + NADH  (cytosol)
   Genes: WP_045476982.1

44. Lysophospholipase L2 (2-acylglycerophosphoglycerol, n-C14:0) (LPLIPAL2G140)
   2-Acyl-sn-glycero-3-phosphoglycerol (n-C14:0) + H2O → Glycerophosphoglycerol + H+ + Tetradecanoate (n-C14:0)  (cytosol)

45. Glycerophosphodiester phosphodiesterase (Glycerophosphoglycerol) (GPDDA4), EC 3.1.4.46
   Glycerophosphoglycerol + H2O → Glycerol + Glycerol 3-phosphate + H+  (cytosol)
   Genes: WP_027698547.1

46. 2-acyl-glycerophospho-ethanolamine acyltransferase (n-C14:0) (2AGPEAT140)
   2-Acyl-sn-glycero-3-phosphoethanolamine (n-C14:0) + ATP + Tetradecanoate (n-C14:0) → AMP + Phosphatidylethanolamine (ditetradecanoyl, n-C14:0) + Diphosphate  (cytosol)

47. Lysophospholipase L2 (2-acylglycerophosphoglycerol, n-C16:0) (LPLIPAL2G160)
   2-Acyl-sn-glycero-3-phosphoglycerol (n-C16:0) + H2O → Glycerophosphoglycerol + H+ + Hexadecanoate (n-C16:0)  (cytosol)

48. Lysophospholipase L2 (2-acylglycerophosphoglycerol, n-C16:1) (LPLIPAL2G161)
   2-Acyl-sn-glycero-3-phosphoglycerol (n-C16:1) + H2O → Glycerophosphoglycerol + H+ + Hexadecenoate (n-C16:1)  (cytosol)

49. Lysophospholipase L2 (2-acylglycerophosphoglycerol, n-C18:0) (LPLIPAL2G180)
   2-Acyl-sn-glycero-3-phosphoglycerol (n-C18:0) + H2O → Glycerophosphoglycerol + H+ + Octadecanoate (n-C18:0)  (cytosol)

50. Phosphatidate phosphatase (periplasmic, n-C12:0) (PAPA120pp)
   H2O + 1,2-didodecanoyl-sn-glycerol 3-phosphate → 1,2-Diacyl-sn-glycerol (didodecanoyl, n-C12:0) + Phosphate  (periplasm)

51. Phosphatidate phosphatase (periplasmic, n-C14:0) (PAPA140pp)
   H2O + 1,2-ditetradecanoyl-sn-glycerol 3-phosphate → 1,2-Diacyl-sn-glycerol (ditetradecanoyl, n-C14:0) + Phosphate  (periplasm)

52. Phosphatidate phosphatase (periplasmic, n-C14:1) (PAPA141pp)
   H2O + 1,2-ditetradec-7-enoyl-sn-glycerol 3-phosphate → 1,2-Diacyl-sn-glycerol (ditetradec-7-enoyl, n-C14:1) + Phosphate  (periplasm)

53. Phosphatidate phosphatase (periplasmic, n-C16:0) (PAPA160pp), EC 3.1.3.4
   H2O + 1,2-dihexadecanoyl-sn-glycerol 3-phosphate → 1,2-Diacyl-sn-glycerol (dihexadecanoyl, n-C16:0) + Phosphate  (periplasm)

54. Phosphatidate phosphatase (periplasmic, n-C16:1) (PAPA161pp)
   H2O + 1,2-dihexadec-9-enoyl-sn-glycerol 3-phosphate → 1,2-Diacyl-sn-glycerol (dihexadec-9-enoyl, n-C16:1) + Phosphate  (periplasm)

55. Phosphatidate phosphatase (periplasmic, n-C18:0) (PAPA180pp)
   H2O + 1,2-dioctadecanoyl-sn-glycerol 3-phosphate → 1,2-Diacyl-sn-glycerol (dioctadecanoyl, n-C18:0) + Phosphate  (periplasm)

56. Phosphatidate phosphatase (periplasmic, n-C18:1) (PAPA181pp)
   H2O + 1,2-dioctadec-11-enoyl-sn-glycerol 3-phosphate → 1,2-Diacyl-sn-glycerol (dioctadec-11-enoyl, n-C18:1) + Phosphate  (periplasm)

57. Phosphatidylglycerol phosphate phosphatase (periplasm, n-C14:0) (PGPP140pp)
   H2O + Phosphatidylglycerophosphate (ditetradecanoyl, n-C14:0) → Phosphatidylglycerol (ditetradecanoyl, n-C14:0) + Phosphate  (periplasm)

58. Phospholipase A1 (phosphatidylglycerol, n-C14:0) (periplasm) (PLIPA1G140pp)
   H2O + Phosphatidylglycerol (ditetradecanoyl, n-C14:0) → 2-Acyl-sn-glycero-3-phosphoglycerol (n-C14:0) + H+ + Tetradecanoate (n-C14:0)  (periplasm)

59. Phosphatidylglycerol phosphate phosphatase (periplasm, n-C16:0) (PGPP160pp), EC 3.1.3.27
   H2O + Phosphatidylglycerophosphate (dihexadecanoyl, n-C16:0) → Phosphatidylglycerol (dihexadecanoyl, n-C16:0) + Phosphate  (periplasm)

60. Phospholipase A1 (phosphatidylglycerol, n-C16:0) (periplasm) (PLIPA1G160pp)
   H2O + Phosphatidylglycerol (dihexadecanoyl, n-C16:0) → 2-Acyl-sn-glycero-3-phosphoglycerol (n-C16:0) + H+ + Hexadecanoate (n-C16:0)  (periplasm)

61. Phospholipase A1 (phosphatidylethanolamine, n-C12:0) (periplasm) (PLIPA1E120pp)
   H2O + Phosphatidylethanolamine (didodecanoyl, n-C12:0) → 2-Acyl-sn-glycero-3-phosphoethanolamine (n-C12:0) + Dodecanoate (n-C12:0) + H+  (periplasm)

62. Phospholipase A1 (phosphatidylethanolamine, n-C14:0) (periplasm) (PLIPA1E140pp)
   H2O + Phosphatidylethanolamine (ditetradecanoyl, n-C14:0) → 2-Acyl-sn-glycero-3-phosphoethanolamine (n-C14:0) + H+ + Tetradecanoate (n-C14:0)  (periplasm)

63. Phospholipase A1 (phosphatidylethanolamine, n-C14:1) (periplasm) (PLIPA1E141pp)
   H2O + Phosphatidylethanolamine (ditetradec-7-enoyl, n-C14:1) → 2-Acyl-sn-glycero-3-phosphoethanolamine (n-C14:1) + H+ + Tetradecenoate (n-C14:1)  (periplasm)

64. Phospholipase A1 (phosphatidylethanolamine, n-C18:0) (periplasm) (PLIPA1E180pp), EC 3.1.1.32
   H2O + Phosphatidylethanolamine (dioctadecanoyl, n-C18:0) → 2-Acyl-sn-glycero-3-phosphoethanolamine (n-C18:0) + H+ + Octadecanoate (n-C18:0)  (periplasm)

65. Phospholipase A1 (phosphatidylethanolamine, n-C18:1) (periplasm) (PLIPA1E181pp)
   H2O + Phosphatidylethanolamine (dioctadec-11-enoyl, n-C18:1) → 2-Acyl-sn-glycero-3-phosphoethanolamine (n-C18:1) + H+ + Octadecenoate (n-C18:1)  (periplasm)

66. Phospholipase A1 (phosphatidylglycerol, n-C16:1) (periplasm) (PLIPA1G161pp)
   H2O + Phosphatidylglycerol (dihexadec-9-enoyl, n-C16:1) → 2-Acyl-sn-glycero-3-phosphoglycerol (n-C16:1) + H+ + Hexadecenoate (n-C16:1)  (periplasm)

67. Phospholipase A1 (phosphatidylglycerol, n-C18:0) (periplasm) (PLIPA1G180pp)
   H2O + Phosphatidylglycerol (dioctadecanoyl, n-C18:0) → 2-Acyl-sn-glycero-3-phosphoglycerol (n-C18:0) + H+ + Octadecanoate (n-C18:0)  (periplasm)

68. Sulfite reductase (SO3R)
   5 H+ + 3 NADH + Sulfite → 3 H2O + Hydrogen sulfide + 3 NAD+  (cytosol)